# temporal arteritis

Organism: Mus musculus
Source: Rat Genome Database disease ontology annotations
Evidence codes: ISO sequence orthology

A central nervous system vasculitis that is characterized by inflammation of the lining of arteries, often arteries in the head.

Genes annotated directly (22):
- Myh11 (myosin, heavy polypeptide 11, smooth muscle): ISO from ClinVar PMID:25741868
- Eln (elastin): ISO PMID:9101501
- Chi3l1 (chitinase 3 like 1): ISO PMID:10616010
- Mbl2 (mannose-binding lectin (protein C) 2): ISO PMID:12375325
- Fbn1 (fibrillin 1): ISO from ClinVar PMID:25741868
- Mmp9 (matrix metallopeptidase 9): ISO PMID:15998676; ISO PMID:17502363; ISO PMID:18512818; 1 more
- Crp (C-reactive protein, pentraxin-related): ISO PMID:15206651
- Tlr4 (toll-like receptor 4): susceptibility, ISO PMID:19531762
- Ccl2 (C-C motif chemokine ligand 2): ISO PMID:15742444
- Mmp2 (matrix metallopeptidase 2): ISO PMID:17502363
- Mfge8 (milk fat globule EGF and factor V/VIII domain containing): ISO PMID:11748647
- Il4 (interleukin 4): ISO PMID:15570643
- Csf2 (colony stimulating factor 2 (granulocyte-macrophage)): ISO PMID:9844760
- Fcgr4 (Fc receptor, IgG, low affinity IV): ISO PMID:16846526
- Ifng (interferon gamma): severity, ISO PMID:15675129
- H2-Eb1 (histocompatibility 2, class II antigen E beta): ISO PMID:16846526 | onset, ISO PMID:20064872
- Il21r (interleukin 21 receptor): ISO PMID:22147555
- Dll1 (delta like canonical Notch ligand 1): ISO PMID:21220737
- Il18 (interleukin 18): ISO PMID:20331879
- Il17a (interleukin 17A): severity, ISO PMID:22993227 | susceptibility, ISO PMID:24919468
- Ptpn22 (protein tyrosine phosphatase, non-receptor type 22 (lymphoid)): ISO PMID:23946333
- Jag1 (jagged 1): ISO PMID:21220737

Shown not to apply (5):
- Il18 : no association, ISO PMID:20331879
- Ptpn22 : no association, ISO PMID:16078327
- Mmp9 : no association, ISO PMID:18512818
- Tlr4 : no association, ISO PMID:21586524
- Crh (corticotropin releasing hormone): no association, ISO PMID:12051390

Identifier: DOID:13375
Synonyms: cranial arteritis; giant cell aortic arteritis; giant cell aortitis; Giant Cell Aortitis, Horton's; Giant Cell Arteritis; Horton's Disease
Parent terms: is a autoimmune disease of central nervous system; is a autoimmune disease of cardiovascular system; is a central nervous system vasculitis; is a primary immunodeficiency disease; is a Arteritis; is a vascular skin disease
